# Phytohormone action > brassinosteroid > perception and signal transduction > protein phosphatase (BSU/BSL)

Organism: Prasinoderma coloniale
Source: MapMan bin assignment (PLAZA 5.0)

Genes assigned to this bin (1):
- PRCOL_00005413

Identifier: 11.3.2.2
Parent bin: Phytohormone action > brassinosteroid > perception and signal transduction
